Organism: Utricularia gibba
Source: MapMan bin assignment (PLAZA 5.0)

Calnexin/calreticulin chaperone system (9):
unitig_46.g18319, unitig_46.g18568, unitig_750.g28479, unitig_22.g5455, unitig_32.g11717, unitig_899.g14824, unitig_37.g12568, unitig_747.g21316, unitig_749.g14126

BiP chaperone system (11):
unitig_749.g13336, unitig_899.g14778, unitig_578.g15902, unitig_26.g9919, unitig_37.g12143, unitig_37.g12149, unitig_0.g1106, unitig_62.g23771, unitig_61.g26227, unitig_85.g27179, unitig_0.g690

MapMan bin: Protein homeostasis > protein quality control > ER Quality Control (ERQC) machinery
Identifier: 19.1.1
Parent bin: Protein homeostasis > protein quality control
Child terms with annotated genes: Protein homeostasis > protein quality control > ER Quality Control (ERQC) machinery > calnexin/calreticulin chaperone system (9); Protein homeostasis > protein quality control > ER Quality Control (ERQC) machinery > BiP chaperone system (11)
